A KEGG organism pathway
Organism: Mesotoga prima (Prokaryotes > Bacteria > Thermotogota > Mesotoga)
Projected from a reference pathway through KEGG orthologs, so not all of it need apply to this organism.

Reaction sequence 1
1. alpha-D-Galactose => alpha-D-Galactose 1-phosphate. ATP + alpha-D-Galactose <=> ADP + alpha-D-Galactose 1-phosphate (R01092, EC 2.7.1.6). Catalysed by galactokinase: Theba_1527.
2. alpha-D-Galactose 1-phosphate <=> UDP-alpha-D-galactose. UDP-glucose + alpha-D-Galactose 1-phosphate <=> D-Glucose 1-phosphate + UDP-alpha-D-galactose (R00955, EC 2.7.7.12). Catalysed by UDPglucose--hexose-1-phosphate uridylyltransferase: Theba_0659.

Further reactions
  UDP-alpha-D-galactose <=> UDP-glucose. UDP-glucose <=> UDP-alpha-D-galactose (R00291, EC 5.1.3.2). Catalysed by UDP-glucose 4-epimerase: Theba_1032.
  D-Tagatose 6-phosphate <=> D-Tagatose 1,6-bisphosphate. D-Tagatose 6-phosphate + ATP <=> D-Tagatose 1,6-bisphosphate + ADP (R03236, EC 2.7.1.11). Catalysed by 6-phosphofructokinase 1: Theba_2216; 6-phosphofructokinase 2: Theba_1887; ATP-dependent phosphofructokinase / diphosphate-dependent phosphofructokinase: Theba_0439, Theba_0582.
  D-Tagatose 1,6-bisphosphate <=> Glycerone phosphate + D-Glyceraldehyde 3-phosphate (R01069, EC 4.1.2.40). Catalysed by tagatose 1,6-diphosphate aldolase GatY/KbaY: Theba_0154.
  D-Tagatose 6-phosphate <=> D-Tagatose 1,6-bisphosphate. CTP + D-Tagatose 6-phosphate <=> CDP + D-Tagatose 1,6-bisphosphate (R03237, EC 2.7.1.11). Catalysed by 6-phosphofructokinase 1: Theba_2216; 6-phosphofructokinase 2: Theba_1887.
  D-Tagatose 6-phosphate <=> D-Tagatose 1,6-bisphosphate. UTP + D-Tagatose 6-phosphate <=> UDP + D-Tagatose 1,6-bisphosphate (R03238, EC 2.7.1.11). Catalysed by 6-phosphofructokinase 1: Theba_2216; 6-phosphofructokinase 2: Theba_1887.
  D-Tagatose 6-phosphate <=> D-Tagatose 1,6-bisphosphate. ITP + D-Tagatose 6-phosphate <=> IDP + D-Tagatose 1,6-bisphosphate (R03239, EC 2.7.1.11). Catalysed by 6-phosphofructokinase 1: Theba_2216; 6-phosphofructokinase 2: Theba_1887.
  D-Galactose <=> D-Tagatose (R13545, EC 5.3.1.4). Catalysed by L-arabinose isomerase: Theba_2229.
  Lactose => alpha-D-Glucose + D-Galactose. Lactose + H2O <=> alpha-D-Glucose + D-Galactose (R01678, EC 3.2.1.23). Catalysed by beta-galactosidase: Theba_1639, Theba_1716.
  alpha-D-Glucose <=> alpha-D-Glucose 6-phosphate. ATP + alpha-D-Glucose <=> ADP + alpha-D-Glucose 6-phosphate (R01786, EC 2.7.1.2). Catalysed by glucokinase: Theba_0709, Theba_1434.
  Galactan => D-Galactose. Galactan + H2O <=> D-Galactose + Galactan (R01105, EC 3.2.1.23). Catalysed by beta-galactosidase: Theba_1639, Theba_1716; beta-galactosidase: Theba_2293, Theba_2484, Theba_2487, Theba_2729.
  alpha-D-Galactosyl-(1->3)-1D-myo-inositol <=> D-Galactose + myo-Inositol. alpha-D-Galactosyl-(1->3)-1D-myo-inositol + H2O <=> myo-Inositol + D-Galactose (R01194, EC 3.2.1.22). Catalysed by alpha-galactosidase: Theba_1530.
  Raffinose => Sucrose. Raffinose + H2O <=> D-Galactose + Sucrose (R01103, EC 3.2.1.22). Catalysed by alpha-galactosidase: Theba_1530.
  Sucrose => D-Glucose + D-Fructose. Sucrose + H2O <=> D-Fructose + D-Glucose (R00801, EC 3.2.1.20). Catalysed by alpha-glucosidase: Theba_0459, Theba_1534.
  Melibiose => D-Galactose + D-Glucose. Melibiose + H2O <=> D-Galactose + D-Glucose (R01101, EC 3.2.1.22). Catalysed by alpha-galactosidase: Theba_1530.
  Stachyose => D-Galactose + Raffinose. Stachyose + H2O <=> Raffinose + D-Galactose (R03634, EC 3.2.1.22). Catalysed by alpha-galactosidase: Theba_1530.
  D-Gal alpha 1->6D-Gal alpha 1->6D-Glucose => Melibiose + D-Galactose. D-Gal alpha 1->6D-Gal alpha 1->6D-Glucose + H2O <=> D-Galactose + Melibiose (R05549, EC 3.2.1.22). Catalysed by alpha-galactosidase: Theba_1530.
  D-Glucose 1-phosphate <=> alpha-D-Glucose 6-phosphate (R00959, EC 5.4.2.2). Catalysed by phosphoglucomutase: Theba_0662, Theba_1445.
  3-beta-D-Galactosyl-sn-glycerol <=> Glycerol + D-Galactose. 3-beta-D-Galactosyl-sn-glycerol + H2O <=> D-Galactose + Glycerol (R01104, EC 3.2.1.22). Catalysed by alpha-galactosidase: Theba_1530.
  Epimelibiose <=> D-Mannose + D-Galactose. Epimelibiose + H2O <=> D-Mannose + D-Galactose (R01329, EC 3.2.1.22). Catalysed by alpha-galactosidase: Theba_1530.
  Melibiitol <=> D-Sorbitol + D-Galactose. Melibiitol + H2O <=> D-Sorbitol + D-Galactose (R02926, EC 3.2.1.22). Catalysed by alpha-galactosidase: Theba_1530.

Name of this pathway: Galactose metabolism - Mesotoga prima
KEGG pathway mpg00052
Class: Metabolism > Carbohydrate metabolism

Modules complete in this genome
  UDP-Gal biosynthesis, Gal => UDP-Gal (M00554)
